Transport reactions in Mus pahari (part 7 of 19)
Subsystem of 10093 (GEMsforTrophicLevels), a genome-scale metabolic model of Mus pahari. It holds 3956 reactions and 596 genes.

1078. HMR_5911
   lysine [extracellular] + methionine [cytosol] -> lysine [cytosol] + methionine [extracellular]
   Genes: Slc7a9 and Slc3a1 and Slc7a6
   Evidence: PMID 14770309, 14770310

1079. HMR_5847
   lysine [cytosol] + methionine [extracellular] + Na+ [extracellular] -> lysine [extracellular] + methionine [cytosol] + Na+ [cytosol]
   Genes: Slc7a6
   Evidence: PMID 14770309, 14770310

1080. HMR_5912
   lysine [extracellular] + tryptophan [cytosol] -> lysine [cytosol] + tryptophan [extracellular]
   Genes: Slc7a9 and Slc3a1 and Slc7a6
   Evidence: PMID 14770309, 14770310

1081. HMR_5852
   lysine [cytosol] + Na+ [extracellular] + tryptophan [extracellular] -> lysine [extracellular] + Na+ [cytosol] + tryptophan [cytosol]
   Genes: Slc7a6
   Evidence: PMID 14770309, 14770310

1082. HMR_5913
   lysine [extracellular] + phenylalanine [cytosol] -> lysine [cytosol] + phenylalanine [extracellular]
   Genes: Slc7a9 and Slc3a1 and Slc7a6
   Evidence: PMID 14770309, 14770310

1083. HMR_5862
   lysine [cytosol] + Na+ [extracellular] + tyrosine [extracellular] -> lysine [extracellular] + Na+ [cytosol] + tyrosine [cytosol]
   Genes: Slc7a6
   Evidence: PMID 14770309, 14770310

1084. HMR_5914
   lysine [extracellular] + tyrosine [cytosol] -> lysine [cytosol] + tyrosine [extracellular]
   Genes: Slc7a9 and Slc3a1 and Slc7a6
   Evidence: PMID 14770309, 14770310

1085. HMR_5877
   lysine [cytosol] + Na+ [extracellular] + proline [extracellular] -> lysine [extracellular] + Na+ [cytosol] + proline [cytosol]
   Genes: Slc7a6
   Evidence: PMID 14770309, 14770310

1086. HMR_5917
   lysine [extracellular] + proline [cytosol] -> lysine [cytosol] + proline [extracellular]
   Genes: Slc7a9 and Slc3a1 and Slc7a6
   Evidence: PMID 14770309, 14770310

1087. HMR_5887
   lysine [cytosol] + Na+ [extracellular] + valine [extracellular] -> lysine [extracellular] + Na+ [cytosol] + valine [cytosol]
   Genes: Slc7a6
   Evidence: PMID 14770309, 14770310

1088. HMR_5919
   lysine [extracellular] + valine [cytosol] -> lysine [cytosol] + valine [extracellular]
   Genes: Slc7a9 and Slc3a1 and Slc7a6
   Evidence: PMID 14770309, 14770310

1089. HMR_5892
   lysine [cytosol] + Na+ [extracellular] + threonine [extracellular] -> lysine [extracellular] + Na+ [cytosol] + threonine [cytosol]
   Genes: Slc7a6
   Evidence: PMID 14770309, 14770310

1090. HMR_5920
   lysine [extracellular] + threonine [cytosol] -> lysine [cytosol] + threonine [extracellular]
   Genes: Slc7a9 and Slc3a1 and Slc7a6
   Evidence: PMID 14770309, 14770310

1091. HMR_6302
   lysine [cytosol] + ornithine [mitochondria] + H+ [inner mitochondria] -> H+ [mitochondria] + lysine [mitochondria] + ornithine [cytosol]
   Genes: LOC110333188 or Slc25a15
   Evidence: PMID 14598172

1092. HMR_6301
   lysine [mitochondria] + ornithine [cytosol] + H+ [inner mitochondria] -> H+ [mitochondria] + lysine [cytosol] + ornithine [mitochondria]
   Genes: LOC110333188 or Slc25a15
   Evidence: PMID 14598172

1093. HMR_8016
   lysine [cytosol] -> lysine [peroxisome]

1094. HMR_8918
   lysine [cytosol] <-> lysine [nucleus]

1095. HMR_5105
   H+ [cytosol] + ornithine [mitochondria] -> H+ [mitochondria] + ornithine [cytosol]
   Genes: LOC110333188 or Slc25a15
   Evidence: PMID 14598172, 8132483

1096. HMR_5864
   Na+ [extracellular] + ornithine [cytosol] + tyrosine [extracellular] -> Na+ [cytosol] + ornithine [extracellular] + tyrosine [cytosol]
   Genes: Slc7a6
   Evidence: PMID 14770309, 14770310

1097. HMR_5944
   ornithine [extracellular] + tryptophan [cytosol] -> ornithine [cytosol] + tryptophan [extracellular]
   Genes: Slc7a9 and Slc3a1 and Slc7a6
   Evidence: PMID 14770309, 14770310

1098. HMR_5879
   Na+ [extracellular] + ornithine [cytosol] + proline [extracellular] -> Na+ [cytosol] + ornithine [extracellular] + proline [cytosol]
   Genes: Slc7a6
   Evidence: PMID 14770309, 14770310

1099. HMR_5945
   ornithine [extracellular] + phenylalanine [cytosol] -> ornithine [cytosol] + phenylalanine [extracellular]
   Genes: Slc7a9 and Slc3a1 and Slc7a6
   Evidence: PMID 14770309, 14770310

1100. HMR_5889
   Na+ [extracellular] + ornithine [cytosol] + valine [extracellular] -> Na+ [cytosol] + ornithine [extracellular] + valine [cytosol]
   Genes: Slc7a6
   Evidence: PMID 14770309, 14770310

1101. HMR_5946
   ornithine [extracellular] + tyrosine [cytosol] -> ornithine [cytosol] + tyrosine [extracellular]
   Genes: Slc7a9 and Slc3a1 and Slc7a6
   Evidence: PMID 14770309, 14770310

1102. HMR_5894
   Na+ [extracellular] + ornithine [cytosol] + threonine [extracellular] -> Na+ [cytosol] + ornithine [extracellular] + threonine [cytosol]
   Genes: Slc7a6
   Evidence: PMID 14770309, 14770310

1103. HMR_5949
   ornithine [extracellular] + proline [cytosol] -> ornithine [cytosol] + proline [extracellular]
   Genes: Slc7a9 and Slc3a1 and Slc7a6
   Evidence: PMID 14770309, 14770310

1104. HMR_5527
   proline [cytosol] + tryptophan [extracellular] <-> proline [extracellular] + tryptophan [cytosol]
   Genes: Slc7a5 or Abca1
   Evidence: PMID 14770309, 14770310

1105. HMR_5544
   proline [cytosol] + tyrosine [extracellular] <-> proline [extracellular] + tyrosine [cytosol]
   Genes: Slc7a5
   Evidence: PMID 14770309, 14770310

1106. HMR_5564
   proline [cytosol] + valine [extracellular] <-> proline [extracellular] + valine [cytosol]
   Genes: Slc7a5
   Evidence: PMID 14770309, 14770310

1107. HMR_5565
   proline [cytosol] + threonine [extracellular] <-> proline [extracellular] + threonine [cytosol]
   Genes: Slc7a5
   Evidence: PMID 14770309, 14770310

1108. HMR_5740
   Na+ [extracellular] + proline [extracellular] + serine [cytosol] -> Na+ [cytosol] + proline [cytosol] + serine [extracellular]
   Genes: Slc7a6
   Evidence: PMID 14770309, 14770310

1109. HMR_5641
   Na+ [extracellular] + proline [cytosol] + serine [extracellular] -> Na+ [cytosol] + proline [extracellular] + serine [cytosol]
   Genes: Slc7a6 or Slc7a5
   Evidence: PMID 14770309, 14770310

1110. HMR_5741
   methionine [cytosol] + Na+ [extracellular] + proline [extracellular] -> methionine [extracellular] + Na+ [cytosol] + proline [cytosol]
   Genes: Slc7a6
   Evidence: PMID 14770309, 14770310

1111. HMR_5656
   methionine [extracellular] + Na+ [extracellular] + proline [cytosol] -> methionine [cytosol] + Na+ [cytosol] + proline [extracellular]
   Genes: Slc7a6 or Slc7a5
   Evidence: PMID 14770309, 14770310

1112. HMR_5771
   methionine [cytosol] + Na+ [extracellular] + valine [extracellular] -> methionine [extracellular] + Na+ [cytosol] + valine [cytosol]
   Genes: Slc7a6
   Evidence: PMID 14770309, 14770310

1113. HMR_5658
   methionine [extracellular] + Na+ [extracellular] + valine [cytosol] -> methionine [cytosol] + Na+ [cytosol] + valine [extracellular]
   Genes: Slc7a6 or Slc7a5
   Evidence: PMID 14770309, 14770310

1114. HMR_5786
   methionine [cytosol] + Na+ [extracellular] + threonine [extracellular] -> methionine [extracellular] + Na+ [cytosol] + threonine [cytosol]
   Genes: Slc7a6
   Evidence: PMID 14770309, 14770310

1115. HMR_5659
   methionine [extracellular] + Na+ [extracellular] + threonine [cytosol] -> methionine [cytosol] + Na+ [cytosol] + threonine [extracellular]
   Genes: Slc7a6 or Slc7a5
   Evidence: PMID 14770309, 14770310

1116. HMR_5112
   methionine [cytosol] -> methionine [mitochondria]
   Evidence: PMID 911815, 12930836, 16288981

1117. HMR_5091
   threonine [extracellular] -> threonine [cytosol]
   Genes: (Slc3a2 and Slc7a8) or Slc7a10 or LOC110331680 or Slc43a2 or Slc7a2 or Slc7a5 or Slc7a1 or Slc43a1 or Slc7a7 or Slc7a3
   Evidence: PMID 12930836, 16288981, 911815, 10049700, 10574970, 11389679, 11557028, 11564694, 12824232, 14574404

1118. HMR_5509
   serine [cytosol] + threonine [extracellular] <-> serine [extracellular] + threonine [cytosol]
   Genes: Slc7a5
   Evidence: PMID 14770309, 14770310

1119. HMR_5079
   serine [extracellular] -> serine [cytosol]
   Genes: (Slc3a2 and Slc7a8) or Slc7a10 or LOC110331680 or Slc43a2 or Slc7a2 or Slc7a5 or Slc7a1 or Slc43a1 or Slc7a7 or Slc7a3
   Evidence: PMID 12930836, 16288981, 911815, 10049700, 10574970, 11389679, 11557028, 11564694, 12824232, 14574404

1120. HMR_5501
   serine [cytosol] + tryptophan [extracellular] <-> serine [extracellular] + tryptophan [cytosol]
   Genes: Slc7a5
   Evidence: PMID 14770309, 14770310

1121. HMR_5503
   serine [cytosol] + tyrosine [extracellular] <-> serine [extracellular] + tyrosine [cytosol]
   Genes: Slc7a5
   Evidence: PMID 14770309, 14770310

1122. HMR_5508
   serine [cytosol] + valine [extracellular] <-> serine [extracellular] + valine [cytosol]
   Genes: Slc7a5
   Evidence: PMID 14770309, 14770310

1123. HMR_5636
   Na+ [extracellular] + serine [extracellular] + tryptophan [cytosol] -> Na+ [cytosol] + serine [cytosol] + tryptophan [extracellular]
   Genes: Slc7a6 or Slc7a5
   Evidence: PMID 14770309, 14770310

1124. HMR_5665
   Na+ [extracellular] + serine [cytosol] + tryptophan [extracellular] -> Na+ [cytosol] + serine [extracellular] + tryptophan [cytosol]
   Genes: Slc7a6 or Slc7a5
   Evidence: PMID 14770309, 14770310

1125. HMR_5638
   Na+ [extracellular] + serine [extracellular] + tyrosine [cytosol] -> Na+ [cytosol] + serine [cytosol] + tyrosine [extracellular]
   Genes: Slc7a6 or Slc7a5
   Evidence: PMID 14770309, 14770310

1126. HMR_5695
   Na+ [extracellular] + serine [cytosol] + tyrosine [extracellular] -> Na+ [cytosol] + serine [extracellular] + tyrosine [cytosol]
   Genes: Slc7a6
   Evidence: PMID 14770309, 14770310

1127. HMR_5643
   Na+ [extracellular] + serine [extracellular] + valine [cytosol] -> Na+ [cytosol] + serine [cytosol] + valine [extracellular]
   Genes: Slc7a6 or Slc7a5
   Evidence: PMID 14770309, 14770310

1128. HMR_5770
   Na+ [extracellular] + serine [cytosol] + valine [extracellular] -> Na+ [cytosol] + serine [extracellular] + valine [cytosol]
   Genes: Slc7a6
   Evidence: PMID 14770309, 14770310

1129. HMR_5644
   Na+ [extracellular] + serine [extracellular] + threonine [cytosol] -> Na+ [cytosol] + serine [cytosol] + threonine [extracellular]
   Genes: Slc1a4 or Slc1a5 or Slc7a6
   Evidence: PMID 14770309, 14770310

1130. HMR_5785
   Na+ [extracellular] + serine [cytosol] + threonine [extracellular] -> Na+ [cytosol] + serine [extracellular] + threonine [cytosol]
   Genes: Slc1a4 or Slc1a5 or Slc7a6
   Evidence: PMID 14770309, 14770310

1131. HMR_6374
   H+ [extracellular] + serine [extracellular] -> H+ [cytosol] + serine [cytosol]
   Genes: Slc36a4 or Slc36a3 or Slc36a2 or LOC110331680
   Evidence: PMID 12748860

1132. HMR_8687
   cystine [extracellular] + serine [cytosol] -> cystine [cytosol] + serine [extracellular]
   Genes: Slc7a9 and Slc3a1 and Slc7a6

1133. HMR_6375
   Na+ [extracellular] + serine [extracellular] -> Na+ [cytosol] + serine [cytosol]
   Genes: Slc6a19 or Slc38a1 or Slc38a2 or Slc38a4 or Slc6a15
   Evidence: PMID 12845534, 10823827, 11452978, 15632147

1134. HMR_5114
   serine [cytosol] -> serine [mitochondria]
   Genes: Sfxn3 or Sfxn1
   Evidence: PMID 30442778

1135. HMR_4468
   serine [cytosol] <-> serine [peroxisome]

1136. HMR_6381
   H+ [cytosol] + Na+ [extracellular] + serine [extracellular] -> H+ [extracellular] + Na+ [cytosol] + serine [cytosol]
   Genes: Slc38a1 or Slc38a2 or Slc38a4 or Slc38a5
   Evidence: PMID 12845534

1137. HMR_8735
   H+ [cytosol] + 2 Na+ [extracellular] + serine [extracellular] -> H+ [extracellular] + 2 Na+ [cytosol] + serine [cytosol]
   Genes: Slc38a5

1138. HMR_9600
   chloride [extracellular] + 2 Na+ [extracellular] + serine [extracellular] -> chloride [cytosol] + 2 Na+ [cytosol] + serine [cytosol]
   Genes: Slc6a9

1139. Serine Transport by B0At3 (SERB0AT3tc)
   chloride [extracellular] + Na+ [extracellular] + serine [extracellular] -> chloride [cytosol] + Na+ [cytosol] + serine [cytosol]
   Genes: Slc6a18 and Cltrn

1140. HMR_5530
   threonine [cytosol] + tryptophan [extracellular] <-> threonine [extracellular] + tryptophan [cytosol]
   Genes: Slc7a5 or Abca1
   Evidence: PMID 14770309, 14770310

1141. HMR_5326
   Na+ [extracellular] + threonine [extracellular] -> Na+ [cytosol] + threonine [cytosol]
   Genes: Slc38a1 or Slc38a2 or Slc38a4 or Slc6a15
   Evidence: PMID 12845534, 10823827, 11452978, 15632147

1142. HMR_5547
   threonine [cytosol] + tyrosine [extracellular] <-> threonine [extracellular] + tyrosine [cytosol]
   Genes: Slc4a5 or Slc7a5
   Evidence: PMID 14770309, 14770310

1143. HMR_5572
   threonine [cytosol] + valine [extracellular] <-> threonine [extracellular] + valine [cytosol]
   Genes: Slc7a5
   Evidence: PMID 14770309, 14770310

1144. HMR_5787
   Na+ [extracellular] + threonine [extracellular] + tryptophan [cytosol] -> Na+ [cytosol] + threonine [cytosol] + tryptophan [extracellular]
   Genes: Slc7a6
   Evidence: PMID 14770309, 14770310

1145. HMR_5674
   Na+ [extracellular] + threonine [cytosol] + tryptophan [extracellular] -> Na+ [cytosol] + threonine [extracellular] + tryptophan [cytosol]
   Genes: Slc7a6 or Slc7a5
   Evidence: PMID 14770309, 14770310

1146. HMR_5789
   Na+ [extracellular] + threonine [extracellular] + tyrosine [cytosol] -> Na+ [cytosol] + threonine [cytosol] + tyrosine [extracellular]
   Genes: Slc7a6
   Evidence: PMID 14770309, 14770310

1147. HMR_5704
   Na+ [extracellular] + threonine [cytosol] + tyrosine [extracellular] -> Na+ [cytosol] + threonine [extracellular] + tyrosine [cytosol]
   Genes: Slc7a6
   Evidence: PMID 14770309, 14770310

1148. HMR_5792
   Na+ [extracellular] + proline [cytosol] + threonine [extracellular] -> Na+ [cytosol] + proline [extracellular] + threonine [cytosol]
   Genes: Slc7a6
   Evidence: PMID 14770309, 14770310

1149. HMR_5742
   Na+ [extracellular] + proline [extracellular] + tryptophan [cytosol] -> Na+ [cytosol] + proline [cytosol] + tryptophan [extracellular]
   Genes: Slc7a6
   Evidence: PMID 14770309, 14770310

1150. HMR_5671
   Na+ [extracellular] + proline [cytosol] + tryptophan [extracellular] -> Na+ [cytosol] + proline [extracellular] + tryptophan [cytosol]
   Genes: Slc7a6 or Slc7a5
   Evidence: PMID 14770309, 14770310

1151. HMR_5744
   Na+ [extracellular] + proline [extracellular] + tyrosine [cytosol] -> Na+ [cytosol] + proline [cytosol] + tyrosine [extracellular]
   Genes: Slc7a6
   Evidence: PMID 14770309, 14770310

1152. HMR_5701
   Na+ [extracellular] + proline [cytosol] + tyrosine [extracellular] -> Na+ [cytosol] + proline [extracellular] + tyrosine [cytosol]
   Genes: Slc7a6
   Evidence: PMID 14770309, 14770310

1153. HMR_5748
   Na+ [extracellular] + proline [extracellular] + valine [cytosol] -> Na+ [cytosol] + proline [cytosol] + valine [extracellular]
   Genes: Slc7a6
   Evidence: PMID 14770309, 14770310

1154. HMR_5777
   Na+ [extracellular] + proline [cytosol] + valine [extracellular] -> Na+ [cytosol] + proline [extracellular] + valine [cytosol]
   Genes: Slc7a6
   Evidence: PMID 14770309, 14770310

1155. HMR_5749
   Na+ [extracellular] + proline [extracellular] + threonine [cytosol] -> Na+ [cytosol] + proline [cytosol] + threonine [extracellular]
   Genes: Slc7a6
   Evidence: PMID 14770309, 14770310

1156. HMR_4963
   glutamate [mitochondria] + proline [cytosol] -> glutamate [cytosol] + proline [mitochondria]
   Evidence: PMID 11004451, 8898903

1157. HMR_4931
   cystine [extracellular] + glutamate [cytosol] -> cystine [cytosol] + glutamate [extracellular]
   Genes: Slc3a2 and Slc7a11
   Evidence: PMID 14770309, 14770310

1158. HMR_4932
   glutamate [extracellular] + H+ [extracellular] + K+ [cytosol] + 3 Na+ [extracellular] -> glutamate [cytosol] + H+ [cytosol] + K+ [extracellular] + 3 Na+ [cytosol]
   Genes: Slc1a1 or Slc1a3 or Slc1a2 or Slc1a7 or Slc1a6
   Evidence: PMID 14530974

1159. HMR_5332
   ATP [cytosol] + glutamate [cytosol] + H2O [cytosol] -> ADP [cytosol] + glutamate [extracellular] + H+ [cytosol] + Pi [cytosol]
   Genes: Slc17a7 or Slc17a6 or Slc17a8

1160. HMR_5330
   glutamate [extracellular] + Na+ [extracellular] -> glutamate [cytosol] + Na+ [cytosol]
   Genes: Slc1a1 or Slc25a20 or Slc6a19 or Slc1a3 or Slc1a2 or Slc1a7 or Slc1a6
   Evidence: PMID 10823827

1161. HMR_3825
   aspartate [mitochondria] + glutamate [cytosol] + H+ [inner mitochondria] -> aspartate [cytosol] + glutamate [mitochondria] + H+ [mitochondria]
   Genes: Slc25a13 or Slc25a12
   Evidence: PMID 14598172, 18406340

1162. HMR_9737
   aspartate [cytosol] -> aspartate [extracellular]

1163. HMR_5328
   aspartate [extracellular] + Na+ [extracellular] -> aspartate [cytosol] + Na+ [cytosol]
   Genes: Slc1a1 or Slc25a20 or Slc1a3 or Slc1a2 or Slc1a6
   Evidence: PMID 10823827

1164. HMR_3863
   3-sulfinoalanine [cytosol] + aspartate [mitochondria] <-> 3-sulfinoalanine [mitochondria] + aspartate [cytosol]
   Genes: Slc25a13 or Slc25a12

1165. HMR 3864 (HMR_3864)
   3-sulfinoalanine [mitochondria] + glutamate [cytosol] + H+ [inner mitochondria] -> 3-sulfinoalanine [cytosol] + glutamate [mitochondria] + H+ [mitochondria]
   Genes: Slc25a13 or Slc25a12

1166. HMR_5447
   aspartate [extracellular] + H+ [extracellular] + K+ [cytosol] + 3 Na+ [extracellular] -> aspartate [cytosol] + H+ [cytosol] + K+ [extracellular] + 3 Na+ [cytosol]
   Genes: Slc1a1 or Slc1a3 or Slc1a2 or Slc1a7 or Slc1a6
   Evidence: PMID 14530974

1167. Aspartate Intake by System Asct-1 Transporter (ASPPROASCT1)
   aspartate [extracellular] + Na+ [extracellular] + proline [cytosol] -> aspartate [cytosol] + Na+ [cytosol] + proline [extracellular]
   Genes: Slc1a4
   Evidence: PMID 14502423, 11824937

1168. HMR_6373
   H+ [extracellular] + proline [extracellular] -> H+ [cytosol] + proline [cytosol]
   Genes: Slc36a4 or Slc36a3 or Slc36a2 or LOC110331680
   Evidence: PMID 12748860

1169. HMR_5125
   proline [cytosol] + H+ [inner mitochondria] -> H+ [mitochondria] + proline [mitochondria]
   Evidence: PMID 11004451

1170. HMR_5126
   proline [mitochondria] + H+ [inner mitochondria] -> H+ [mitochondria] + proline [cytosol]

1171. Transport of L-Proline   via Proton Symport, Reversible, Lysosomal (PROt2rL), EC 1.14.11.2
   H+ [lysosome] + proline [lysosome] <-> H+ [cytosol] + proline [cytosol]
   Genes: LOC110331680
   Evidence: PMID 11390972, 11959859

1172. Transport of L-Proline, Mitochondrial (PROtm), EC 1.5.99.8
   proline [cytosol] -> proline [mitochondria]

1173. Glutamate Intake by System Asct-1 Transporter (GLUPROASCT1)
   glutamate [extracellular] + Na+ [extracellular] + proline [cytosol] -> glutamate [cytosol] + Na+ [cytosol] + proline [extracellular]
   Genes: Slc1a4
   Evidence: PMID 14502423, 11824937

1174. HMR_5122
   glutamate [cytosol] + H+ [cytosol] -> glutamate [mitochondria] + H+ [mitochondria]
   Genes: Slc25a22 or Slc25a18
   Evidence: PMID 14598172, 8132483

1175. HMR_8888
   glutamate [cytosol] <-> glutamate [endoplasmic reticulum]

1176. Orotate-Glutamate Antiport (OROTGLUt), EC 3.1.1.31
   glutamate [cytosol] + orotate [extracellular] <-> glutamate [extracellular] + orotate [cytosol]
   Genes: Slc22a7

1177. Glutamate Transport by B0At3 (GLUB0AT3tc)
   chloride [extracellular] + glutamate [extracellular] + Na+ [extracellular] -> chloride [cytosol] + glutamate [cytosol] + Na+ [cytosol]
   Genes: Slc6a18 and Cltrn

1178. HMR_4875
   orotate [cytosol] <-> orotate [extracellular]
   Evidence: PMID 7419607

1179. Orotate Transporter (OROte)
   H+ [extracellular] + orotate [extracellular] -> H+ [cytosol] + orotate [cytosol]
   Evidence: PMID 21749716

1180. HMR_8938
   2 Na+ [extracellular] + proline [extracellular] -> 2 Na+ [cytosol] + proline [cytosol]
   Genes: Slc6a7

1181. HMR 9617 (HMR_9617)
   chloride [extracellular] + Na+ [extracellular] + proline [extracellular] -> chloride [cytosol] + Na+ [cytosol] + proline [cytosol]
   Genes: Slc6a7

1182. Transport of L-Proline by the Apical Imino Amino Acid Transporters (PROIMINOtc)
   chloride [extracellular] + 2 Na+ [extracellular] + proline [extracellular] -> chloride [cytosol] + 2 Na+ [cytosol] + proline [cytosol]
   Genes: (LOC110328001 or LOC110327371) and Cltrn
   Evidence: PMID 19657969, 15632147, 18195088, 18400692

1183. HMR_5794
   Na+ [extracellular] + threonine [extracellular] + valine [cytosol] -> Na+ [cytosol] + threonine [cytosol] + valine [extracellular]
   Genes: Slc7a6
   Evidence: PMID 14770309, 14770310

1184. HMR_5779
   Na+ [extracellular] + threonine [cytosol] + valine [extracellular] -> Na+ [cytosol] + threonine [extracellular] + valine [cytosol]
   Genes: Slc7a6
   Evidence: PMID 14770309, 14770310

1185. HMR_5089
   valine [cytosol] <-> valine [extracellular]
   Genes: (Slc3a2 and Slc7a8) or LOC110331680 or Slc43a2 or Slc7a2 or Slc7a5 or Slc7a1 or Slc43a1 or Slc7a7 or Slc7a3
   Evidence: PMID 12930836, 16288981, 911815, 10049700, 10574970, 11389679, 11557028, 11564694, 12824232, 14574404

1186. HMR_5314
   Na+ [extracellular] + valine [extracellular] -> Na+ [cytosol] + valine [cytosol]
   Genes: Slc6a19 or Slc6a15
   Evidence: PMID 12930836, 17322374

1187. HMR_5529
   tryptophan [cytosol] + valine [extracellular] <-> tryptophan [extracellular] + valine [cytosol]
   Genes: Slc7a5 or Abca1
   Evidence: PMID 14770309, 14770310

1188. HMR_5080
   tryptophan [cytosol] <-> tryptophan [extracellular]
   Genes: (Slc3a2 and Slc7a8) or LOC110331680 or Slc43a2 or Slc7a2 or Slc7a5 or Slc7a1 or Slc43a1 or Slc7a7 or Slc16a10 or Slc7a3
   Evidence: PMID 12930836, 16288981, 911815, 10049700, 10574970, 11389679, 11557028, 11564694, 12824232, 14574404

1189. HMR_5317
   Na+ [extracellular] + tryptophan [extracellular] -> Na+ [cytosol] + tryptophan [cytosol]
   Genes: Slc6a19

1190. HMR_5524
   tryptophan [cytosol] + tyrosine [extracellular] <-> tryptophan [extracellular] + tyrosine [cytosol]
   Genes: Slc7a5
   Evidence: PMID 14770309, 14770310

1191. HMR_5668
   Na+ [extracellular] + tryptophan [extracellular] + tyrosine [cytosol] -> Na+ [cytosol] + tryptophan [cytosol] + tyrosine [extracellular]
   Genes: Slc7a6 or Slc7a5
   Evidence: PMID 14770309, 14770310

1192. HMR_5697
   Na+ [extracellular] + tryptophan [cytosol] + tyrosine [extracellular] -> Na+ [cytosol] + tryptophan [extracellular] + tyrosine [cytosol]
   Genes: Slc7a6
   Evidence: PMID 14770309, 14770310

1193. HMR_5673
   Na+ [extracellular] + tryptophan [extracellular] + valine [cytosol] -> Na+ [cytosol] + tryptophan [cytosol] + valine [extracellular]
   Genes: Slc7a6 or Slc7a5
   Evidence: PMID 14770309, 14770310

1194. HMR_5772
   Na+ [extracellular] + tryptophan [cytosol] + valine [extracellular] -> Na+ [cytosol] + tryptophan [extracellular] + valine [cytosol]
   Genes: Slc7a6
   Evidence: PMID 14770309, 14770310

1195. Transport of 3-Hydroxy-L-Kynurenine (HKYNRtr)
   tryptophan [cytosol] + 3-hydroxy-L-kynurenine [extracellular] <-> 3-hydroxy-L-kynurenine [cytosol] + tryptophan [extracellular]
   Genes: Slc7a5

1196. Tyrptophan Transport by B0At3 (TRPB0AT3tc)
   chloride [extracellular] + Na+ [extracellular] + tryptophan [extracellular] -> chloride [cytosol] + Na+ [cytosol] + tryptophan [cytosol]
   Genes: Slc6a18 and Cltrn

1197. HMR_5546
   tyrosine [cytosol] + valine [extracellular] <-> tyrosine [extracellular] + valine [cytosol]
   Genes: Slc7a5
   Evidence: PMID 14770309, 14770310

1198. HMR_5074
   tyrosine [cytosol] <-> tyrosine [extracellular]
   Genes: (Slc3a2 and Slc7a8) or LOC110331680 or Slc43a2 or Slc7a2 or Slc7a5 or Slc7a1 or Slc43a1 or Slc7a7 or Slc16a10 or Slc7a3
   Evidence: PMID 12930836, 16288981, 911815, 10049700, 10574970, 11389679, 11557028, 11564694, 12824232, 14574404

1199. HMR_5318
   Na+ [extracellular] + tyrosine [extracellular] -> Na+ [cytosol] + tyrosine [cytosol]
   Genes: Slc6a19

1200. HMR_5774
   Na+ [extracellular] + tyrosine [cytosol] + valine [extracellular] -> Na+ [cytosol] + tyrosine [extracellular] + valine [cytosol]
   Genes: Slc7a6
   Evidence: PMID 14770309, 14770310

1201. HMR_5703
   Na+ [extracellular] + tyrosine [extracellular] + valine [cytosol] -> Na+ [cytosol] + tyrosine [cytosol] + valine [extracellular]
   Genes: Slc7a6
   Evidence: PMID 14770309, 14770310

1202. HMR_5099
   tyrosine [cytosol] + H+ [inner mitochondria] -> H+ [mitochondria] + tyrosine [mitochondria]
   Evidence: PMID 12930836, 16288981, 911815, 10049700, 10574970, 11389679, 11557028, 11564694, 12824232, 14574404

1203. Vesicular Transport (r1078)
   tyrosine [cytosol] -> tyrosine [mitochondria]
   Evidence: PMID 10049700, 10574970, 11389679, 11557028, 11564694, 12824232, 12930836, 14574404, 16288981, 911815

1204. HMR_9598
   chloride [extracellular] + 2 Na+ [extracellular] + valine [extracellular] -> chloride [cytosol] + 2 Na+ [cytosol] + valine [cytosol]
   Genes: Slc6a9

1205. HMR_5951
   ornithine [extracellular] + valine [cytosol] -> ornithine [cytosol] + valine [extracellular]
   Genes: Slc7a9 and Slc3a1 and Slc7a6
   Evidence: PMID 14770309, 14770310

1206. Valine Transport by B0At3 (VALB0AT3tc)
   chloride [extracellular] + Na+ [extracellular] + valine [extracellular] -> chloride [cytosol] + Na+ [cytosol] + valine [cytosol]
   Genes: Slc6a18 and Cltrn

1207. HMR_5118
   valine [cytosol] + H+ [inner mitochondria] -> H+ [mitochondria] + valine [mitochondria]

1208. Valine Reversible Mitochondrial Transport (VALt5m)
   valine [cytosol] <-> valine [mitochondria]
   Evidence: PMID 11004451

1209. Tyrosine Transport by B0At3 (TYRB0AT3tc)
   chloride [extracellular] + Na+ [extracellular] + tyrosine [extracellular] -> chloride [cytosol] + Na+ [cytosol] + tyrosine [cytosol]
   Genes: Slc6a18 and Cltrn

1210. HMR_5952
   ornithine [extracellular] + threonine [cytosol] -> ornithine [cytosol] + threonine [extracellular]
   Genes: Slc7a9 and Slc3a1 and Slc7a6
   Evidence: PMID 14770309, 14770310

1211. HMR_5117
   threonine [cytosol] -> threonine [mitochondria]
   Evidence: PMID 911815, 12930836, 16288981

1212. HMR_9597
   chloride [extracellular] + methionine [extracellular] + 2 Na+ [extracellular] -> chloride [cytosol] + methionine [cytosol] + 2 Na+ [cytosol]
   Genes: Slc6a9

1213. Transport of Methionine by Y+Lat1 Or Y+Lat2 with Symporter of H (METyLATthc)
   arginine [cytosol] + H+ [extracellular] + methionine [extracellular] -> arginine [extracellular] + H+ [cytosol] + methionine [cytosol]
   Genes: (Slc3a2 and Slc7a6) or (Slc3a2 and Slc7a7)
   Evidence: PMID 11546643, 18195088

1214. Methionine Transport by B0At3 (METB0AT3tc)
   chloride [extracellular] + methionine [extracellular] + Na+ [extracellular] -> chloride [cytosol] + methionine [cytosol] + Na+ [cytosol]
   Genes: Slc6a18 and Cltrn

1215. Transport of Phenylalanine by Y+Lat1 Or Y+Lat2 with Symport of H (PHEyLATthc)
   arginine [cytosol] + H+ [extracellular] + phenylalanine [extracellular] -> arginine [extracellular] + H+ [cytosol] + phenylalanine [cytosol]
   Genes: (Slc3a2 and Slc7a6) or (Slc3a2 and Slc7a7)
   Evidence: PMID 11546643, 18195088

1216. HMR_5115
   phenylalanine [cytosol] + H+ [inner mitochondria] -> H+ [mitochondria] + phenylalanine [mitochondria]

1217. HMR_5116
   phenylalanine [mitochondria] + H+ [inner mitochondria] -> H+ [mitochondria] + phenylalanine [cytosol]

1218. Transport of Methyl-Histidine by System L Transport (Lat2) (3MHISt3), EC 3.1.1.4
   phenylalanine [cytosol] + 3-Methylhistidine [extracellular] <-> phenylalanine [extracellular] + 3-Methylhistidine [cytosol]
   Evidence: PMID 2506342

1219. Transport of Methyl-Histidine by System N Transport (3MHISt1), EC 3.1.1.4
   Na+ [cytosol] + 3-Methylhistidine [cytosol] <-> Na+ [extracellular] + 3-Methylhistidine [extracellular]
   Evidence: PMID 2506342

1220. Transport of Methyl-Histidine by System L Transport (Lat1) (3MHISt2), EC 3.1.1.4
   leucine [cytosol] + 3-Methylhistidine [extracellular] <-> leucine [extracellular] + 3-Methylhistidine [cytosol]
   Evidence: PMID 2506342

1221. Leucine Transport by B0At3 (LEUB0AT3tc)
   chloride [extracellular] + leucine [extracellular] + Na+ [extracellular] -> chloride [cytosol] + leucine [cytosol] + Na+ [cytosol]
   Genes: Slc6a18 and Cltrn

1222. Hydrolysis of Leucylleucine (LEULEULAPc), EC 3.4.13
   H2O + Leucylleucine <-> 2 leucine  (cytosol)
   Genes: Lap3
   Evidence: PMID 1908238, 1931152

1223. Transport of 3-O-Methyldopa (CE2176t)
   leucine [cytosol] + 3-O-methyldopa [extracellular] <-> 3-O-methyldopa [cytosol] + leucine [extracellular]
   Evidence: PMID 2095572

1224. Transport of 3-Methoxy-Tyrosine into Mitochondrial (CE2176tm)
   3-O-methyldopa [cytosol] -> 3-O-methyldopa [mitochondria]

1225. Phenylalanine Transport by B0At3 (PHEB0AT3tc)
   chloride [extracellular] + Na+ [extracellular] + phenylalanine [extracellular] -> chloride [cytosol] + Na+ [cytosol] + phenylalanine [cytosol]
   Genes: Slc6a18 and Cltrn

1226. HMR_6321
   H+ [cytosol] + lysine [mitochondria] -> H+ [mitochondria] + lysine [cytosol]
   Genes: LOC110333188 or Slc25a15
   Evidence: PMID 14598172, 8132483

1227. HMR_8917
   lysine [extracellular] + Na+ [extracellular] -> lysine [cytosol] + Na+ [cytosol]
   Genes: LOC110332015 or MGP_PahariEiJ_G0017484

1228. HMR_9596
   chloride [extracellular] + lysine [extracellular] + 2 Na+ [extracellular] -> chloride [cytosol] + lysine [cytosol] + 2 Na+ [cytosol]
   Genes: Slc6a9

1229. HMR_6325
   histidine [cytosol] + H+ [inner mitochondria] -> H+ [mitochondria] + histidine [mitochondria]
   Genes: LOC110333188

1230. HMR_6326
   histidine [mitochondria] + H+ [inner mitochondria] -> H+ [mitochondria] + histidine [cytosol]
   Genes: LOC110333188
   Evidence: PMID 14598172, 8132483

1231. HMR_6384
   H+ [cytosol] + histidine [extracellular] + Na+ [extracellular] -> H+ [extracellular] + histidine [cytosol] + Na+ [cytosol]
   Genes: Slc38a2 or Slc38a5
   Evidence: PMID 12845534

1232. HMR 9593 (HMR_9593)
   chloride [extracellular] + histidine [extracellular] + 2 Na+ [extracellular] -> chloride [cytosol] + histidine [cytosol] + 2 Na+ [cytosol]
   Genes: Slc6a9

1233. HMR_6379
   homoserine [extracellular] + Na+ [extracellular] -> homoserine [cytosol] + Na+ [cytosol]
   Genes: Slc7a2 or Slc7a1 or Slc7a3
   Evidence: PMID 12845534, 10823827, 11452978, 15632147

1234. Transport of L-Homoserine, Mitochondrial (r2535m)
   homoserine [mitochondria] <-> homoserine [cytosol]

1235. HMR_6383
   H+ [cytosol] + homoserine [extracellular] + Na+ [extracellular] -> H+ [extracellular] + homoserine [cytosol] + Na+ [cytosol]
   Genes: Slc7a2 or Slc7a1 or Slc7a3
   Evidence: PMID 12845534

1236. HMR_4982
   sarcosine [cytosol] <-> sarcosine [extracellular]
   Evidence: PMID 11004451, 4684694, 5096515, 7388024

1237. HMR_8731
   sarcosine [cytosol] <-> sarcosine [mitochondria]

1238. HMR_3850
   sarcosine [cytosol] <-> sarcosine [peroxisome]

1239. HMR_9616
   chloride [extracellular] + glycine [extracellular] + Na+ [extracellular] -> chloride [cytosol] + glycine [cytosol] + Na+ [cytosol]
   Genes: Slc6a5 or Slc6a9

1240. Glutamine Transport by B0At3 (GLNB0AT3tc)
   chloride [extracellular] + glutamine [extracellular] + Na+ [extracellular] -> chloride [cytosol] + glutamine [cytosol] + Na+ [cytosol]
   Genes: Slc6a18 and Cltrn

1241. Diffusion of Putriscine into the Endothelial Cells (PTCRTD)
   putrescine [extracellular] <-> putrescine [cytosol]
   Evidence: PMID 9505881, 11564949

1242. HMR_4959
   putrescine [cytosol] <-> putrescine [mitochondria]
   Evidence: PMID 1526979

1243. Transport of Hydroxy-Proline (4HPROLTASCT1)
   alanine [extracellular] + Na+ [extracellular] + trans-4-hydroxy-L-proline [cytosol] -> alanine [cytosol] + Na+ [cytosol] + trans-4-hydroxy-L-proline [extracellular]
   Genes: Slc1a4
   Evidence: PMID 14502423, 17475673

1244. Transport of L-Oh-Proline by the Apical Imino Amino Acid Transporters in Kidney And Intestine (4OHPROIMINOtc)
   chloride [extracellular] + 2 Na+ [extracellular] + trans-4-hydroxy-L-proline [extracellular] -> chloride [cytosol] + 2 Na+ [cytosol] + trans-4-hydroxy-L-proline [cytosol]
   Genes: (LOC110328001 or LOC110327371) and Cltrn
   Evidence: PMID 19657969, 15632147, 18195088, 18400692, 19184091

1245. Transport of Trans-4-Hydroxy-L-Proline (4HPRO_LTte)
   trans-4-hydroxy-L-proline [extracellular] <-> trans-4-hydroxy-L-proline [mitochondria]

1246. Alanine Transport by B0At3 (ALAB0AT3tc)
   alanine [extracellular] + chloride [extracellular] + Na+ [extracellular] -> alanine [cytosol] + chloride [cytosol] + Na+ [cytosol]
   Genes: Slc6a18 and Cltrn

1247. HMR_9601
   beta-alanine [extracellular] + chloride [extracellular] + 2 Na+ [extracellular] -> beta-alanine [cytosol] + chloride [cytosol] + 2 Na+ [cytosol]
   Genes: Slc6a6 or Slc6a9

1248. HMR_7736
   ATP [cytosol] + 3 beta-alanine [cytosol] + H2O [cytosol] -> ADP [cytosol] + 3 beta-alanine [extracellular] + H+ [cytosol] + Pi [cytosol]
   Genes: Slc32a1

1249. HMR_4952
   beta-alanine [extracellular] -> beta-alanine [cytosol]
   Evidence: PMID 10721894, 11787643, 12269802, 12504794, 16955229, 17401668, 18599538, 3132542, 487087, 551321, 6418146, 7731061, 8010975, 8382624, 8654117, 8899554, 911815, 917262

1250. HMR_4953
   beta-alanine [cytosol] <-> beta-alanine [mitochondria]
   Evidence: PMID 10721894, 11787643, 12269802, 12504794, 16955229, 17401668, 18599538, 3132542, 487087, 551321, 6418146, 7731061, 8010975, 8382624, 8654117, 8899554, 911815, 917262

1251. B-Alanine Secretion via Secretory Vesicle (ATP Driven) (BALAVECSEC), EC 2.3.1.65
   ATP [cytosol] + beta-alanine [cytosol] + H2O [cytosol] -> ADP [cytosol] + beta-alanine [extracellular] + H+ [cytosol] + Pi [cytosol]
   Genes: Slc32a1
   Evidence: PMID 12750892, 15383652

1252. HMR 9602 (HMR_9602)
   beta-alanine [extracellular] + 2 chloride [extracellular] + 3 Na+ [extracellular] -> beta-alanine [cytosol] + 2 chloride [cytosol] + 3 Na+ [cytosol]
   Genes: Slc6a12

1253. Transport of Beta Alanine by Pat1 in Renal And Intestinal Cells (BALAPAT1tc)
   beta-alanine [extracellular] + H+ [extracellular] -> beta-alanine [cytosol] + H+ [cytosol]
   Genes: LOC110331680
   Evidence: PMID 17123464, 18400692, 15345686, 18195088

1254. HMR 9603 (HMR_9603)
   betaine [extracellular] + 2 chloride [extracellular] + 3 Na+ [extracellular] -> betaine [cytosol] + 2 chloride [cytosol] + 3 Na+ [cytosol]
   Genes: Slc6a12

1255. HMR 9613 (HMR_9613)
   4-aminobutyrate [extracellular] + chloride [extracellular] + 2 Na+ [extracellular] -> 4-aminobutyrate [cytosol] + chloride [cytosol] + 2 Na+ [cytosol]
   Genes: Slc6a11 or Slc6a1 or Slc6a13

1256. HMR 9620 (HMR_9620)
   chloride [extracellular] + choline [extracellular] + Na+ [extracellular] -> chloride [cytosol] + choline [cytosol] + Na+ [cytosol]
   Genes: Slc5a7

1257. HMR_4954
   choline [cytosol] <-> choline [extracellular]
   Genes: Slc44a2 or LOC110332015 or MGP_PahariEiJ_G0017484 or Slc44a4 or Slc22a1 or LOC110338260 or Slc44a3 or Slc44a5 or Slc44a1
   Evidence: PMID 16636297, 18632827, 8707261

1258. HMR_7734
   choline [extracellular] + Na+ [extracellular] -> choline [cytosol] + Na+ [cytosol]
   Genes: Slc5a7

1259. HMR_8657
   choline [cytosol] <-> choline [mitochondria]

1260. HMR_8361
   choline [cytosol] <-> choline [nucleus]

1261. HMR_8524
   choline [cytosol] <-> choline [Golgi apparatus]

1262. HMR_8526
   choline [cytosol] <-> choline [endoplasmic reticulum]

1263. Chloride Transport via Hydroxide Antiport (2:1) (CLOHtex2), EC 2.7.3.2
   2 chloride [extracellular] + H2O [cytosol] -> 2 chloride [cytosol] + H2O [extracellular]
   Genes: Slc26a6
   Evidence: PMID 12759755

1264. Neurotransmitter:Sodium Symporter (Nss) Tcdb:2.A.22.3.3 (r1540), EC 2.3.1.86
   chloride [extracellular] + Na+ [extracellular] + taurine [extracellular] -> chloride [cytosol] + Na+ [cytosol] + taurine [cytosol]
   Genes: Slc6a6
   Evidence: PMID 12719981

1265. HMR_4986
   taurine [cytosol] <-> taurine [peroxisome]
   Genes: Slc6a6

1266. HMR_5452
   Na+ [cytosol] + taurine [cytosol] <-> Na+ [peroxisome] + taurine [peroxisome]
   Genes: Slc6a6

1267. Secretion of Taurine (TAURCHAe)
   taurine [cytosol] -> taurine [extracellular]
   Evidence: PMID 14992263

1268. HMR_5451
   2 Na+ [extracellular] + taurine [extracellular] -> 2 Na+ [cytosol] + taurine [cytosol]
   Genes: Slc6a6

1269. Transport of Taurine by Pat1 (TAUPAT1c)
   H+ [extracellular] + taurine [extracellular] -> H+ [cytosol] + taurine [cytosol]
   Genes: LOC110331680
   Evidence: PMID 19074966, 18195088, 18400692, 15345686, 17123464

1270. Transport of Guanidinoacetic Acid (GUDACtr)
   chloride [extracellular] + 2 Na+ [extracellular] + guanidinoacetate [extracellular] -> chloride [cytosol] + guanidinoacetate [cytosol] + 2 Na+ [cytosol]

1271. Transport of Guanidinoacetic Acid (GUDACtr2)
   guanidinoacetate [extracellular] <-> guanidinoacetate [cytosol]